Organism: Polynucleobacter kasalickyi. Proteins placed by automatic annotation (unreviewed entries).

Member: anhydro-N-acetylmuramic acid kinase (EC 2.7.1.170). Genes: anmK (SAMN06296008_103229, A0A1W1YNZ3)
  1,6-anhydro-N-acetyl-beta-muramate + ATP + H2O = N-acetyl-D-muramate 6-phosphate + ADP + H(+) [RHEA:24952]

Pathway: 1,6-anhydro-N-acetylmuramate degradation (amino-sugar metabolism) in Polynucleobacter kasalickyi.
